Organism: Populus trichocarpa
Source: MapMan bin assignment (PLAZA 5.0)

Genes assigned to this bin (2):
- LOC18096529 (probable acyl-CoA dehydrogenase IBR3)
- LOC7496669 (probable acyl-CoA dehydrogenase IBR3)

MapMan bin: Lipid metabolism > lipid degradation > fatty acid degradation > alternative beta-oxidation > monofunctionial hydroxyacyl-CoA dehydrogenase
Identifier: 5.7.3.3.2
Parent bin: Lipid metabolism > lipid degradation > fatty acid degradation > alternative beta-oxidation
